One subsystem of AGORA2 Bifidobacterium longum subsp longum NCIMB8809, a genome-scale metabolic model of Bifidobacterium longum subsp longum NCIMB8809, version 2.01: 8 reactions and 5 genes.

1. anthranilate synthase, EC 4.1.3.27
   chorismate + L-glutamine → anthranilate + L-glutamate + H+ + Pyruvate  (cytosol)
   Genes: Bifidobacterium_longum_subsp_longum_NCIMB8809__.RAST.CDS.990 and Bifidobacterium_longum_subsp_longum_NCIMB8809__.RAST.CDS.48

2. anthranilate phosphoribosyltransferase, EC 2.4.2.18
   anthranilate + 5-Phospho-alpha-D-ribose 1-diphosphate → Diphosphate + N-(5-Phospho-D-ribosyl)anthranilate  (cytosol)
   Genes: Bifidobacterium_longum_subsp_longum_NCIMB8809__.RAST.CDS.1121

3. phosphoribosylanthranilate isomerase, EC 5.3.1.24
   N-(5-Phospho-D-ribosyl)anthranilate ⇌ 1-(2-Carboxyphenylamino)-1-deoxy-D-ribulose 5-phosphate  (cytosol)

4. indole-3-glycerol-phosphate synthase, EC 4.1.1.48
   1-(2-Carboxyphenylamino)-1-deoxy-D-ribulose 5-phosphate + H+ → C-(3-Indolyl)-glycerol 3-phosphate + CO2 + H2O  (cytosol)

5. tryptophan synthase (indoleglycerol phosphate), EC 4.2.1.20
   C-(3-Indolyl)-glycerol 3-phosphate + L-serine → Glyceraldehyde 3-phosphate + H2O + L-tryptophan  (cytosol)
   Genes: Bifidobacterium_longum_subsp_longum_NCIMB8809__.RAST.CDS.922 and Bifidobacterium_longum_subsp_longum_NCIMB8809__.RAST.CDS.923

6. (1S,2R)-1-C-(indol-3-yl)glycerol 3-phosphate, EC 4.2.1.20
   C-(3-Indolyl)-glycerol 3-phosphate ⇌ Glyceraldehyde 3-phosphate + Indole  (cytosol)
   Genes: Bifidobacterium_longum_subsp_longum_NCIMB8809__.RAST.CDS.923 and Bifidobacterium_longum_subsp_longum_NCIMB8809__.RAST.CDS.922

7. tryptophan synthase (indole), EC 4.2.1.122, 4.2.1.20
   Indole + L-serine → H2O + L-tryptophan  (cytosol)
   Genes: Bifidobacterium_longum_subsp_longum_NCIMB8809__.RAST.CDS.922 and Bifidobacterium_longum_subsp_longum_NCIMB8809__.RAST.CDS.923

8. anthranilate synthase 2, EC 4.1.3.27
   chorismate + Ammonium → anthranilate + H2O + H+ + Pyruvate  (cytosol)
   Genes: Bifidobacterium_longum_subsp_longum_NCIMB8809__.RAST.CDS.48 and Bifidobacterium_longum_subsp_longum_NCIMB8809__.RAST.CDS.990

Genes: Bifidobacterium_longum_subsp_longum_NCIMB8809__.RAST.CDS.1121, Bifidobacterium_longum_subsp_longum_NCIMB8809__.RAST.CDS.990, Bifidobacterium_longum_subsp_longum_NCIMB8809__.RAST.CDS.48, Bifidobacterium_longum_subsp_longum_NCIMB8809__.RAST.CDS.922, Bifidobacterium_longum_subsp_longum_NCIMB8809__.RAST.CDS.923

Subsystem: Tryptophan metabolism